Organism: Chenopodium quinoa
Source: MapMan bin assignment (PLAZA 5.0)

Genes assigned to this bin (4):
- AUR62032335
- LOC110686051 (splicing factor 3B subunit 1-like)
- LOC110714472 (splicing factor 3B subunit 1-like)
- LOC110721402 (splicing factor 3B subunit 1-like)

MapMan bin: RNA processing > pre-mRNA splicing > U2-type-intron-specific major spliceosome > U2 small nuclear ribonucleoprotein particle (snRNP) > splicing factor 3B complex > component SF3B1
Identifier: 16.2.1.2.4.1
Parent bin: RNA processing > pre-mRNA splicing > U2-type-intron-specific major spliceosome > U2 small nuclear ribonucleoprotein particle (snRNP) > splicing factor 3B complex
